# Carbapenem biosynthesis - Desulfofarcimen acetoxidans
KEGG pathway dae00332
Organism: Desulfofarcimen acetoxidans (Prokaryotes > Bacteria > Clostridia > Desulfofarcimen)
Genes are placed on KEGG's reference pathway by orthology. The organism may not use every step.
Class: Metabolism > Biosynthesis of other secondary metabolites

Reactions:
- L-Glutamate => L-Glutamyl 5-phosphate. ATP + L-Glutamate <=> ADP + L-Glutamyl 5-phosphate (R00239, EC 2.7.2.11). Catalysed by glutamate 5-kinase: Dtox_3311.
- L-Glutamyl 5-phosphate => L-Glutamate 5-semialdehyde. L-Glutamate 5-semialdehyde + Orthophosphate + NADP+ <=> L-Glutamyl 5-phosphate + NADPH + H+ (R03313, EC 1.2.1.41). Catalysed by glutamate-5-semialdehyde dehydrogenase: Dtox_2013.
